Protoheme biosynthesis in Marinobacter vinifirmus

Class: Porphyrin-containing compound metabolism. Proteins placed by automatic annotation (unreviewed entries).

Sub-pathway: protoheme from protoporphyrin-IX
Step 1 of 1: protoporphyrin ferrochelatase (EC 4.98.1.1); coproporphyrin ferrochelatase (EC 4.99.1.9). Genes: hemH (B9Q17_03180, A0A7Z1DW58)
  heme b + 2 H(+) = protoporphyrin IX + Fe(2+) [RHEA:22584]
  Fe-coproporphyrin III + 2 H(+) = coproporphyrin III + Fe(2+) [RHEA:49572]

Not placed at a step:
Other members. Genes: B9Q17_12105 (A0A7Z1ILV5)
